Alternate Carbon Metabolism in Pararhodospirillum photometricum DSM 122
Subsystem of EMBL GEMs Pararhodospirillum photometricum DSM 122, a genome-scale metabolic model of Pararhodospirillum photometricum DSM 122. It holds 64 reactions and 52 genes.
The model file names no subsystems; reactions are grouped by the subsystem or pathway that their identifiers have in BiGG, VMH, KEGG or MetaCyc, so a group may be only a fragment of its pathway.

reaction | equation | compartment | EC | gene rule | PMID
2hh24dd hydratase | H2O + 2-Hydroxyhepta-2-4-dienedioate -> 2,4-Dihydroxyhept-2-enedioate | cytosol | - | - | -
2,4-dihydroxyhept-2-ene-1,7-dioic acid aldolase | 2,4-Dihydroxyhept-2-enedioate -> Pyruvate + Succinic semialdehyde | cytosol | 4.1.2.52 | WP_014415630.1 | -
Methylisocitrate lyase | Methylisocitrate <-> Pyruvate + Succinate | cytosol | 4.1.3.30 | WP_041795103.1 | -
Propanoyl-CoA: succinate CoA-transferase | Propanoyl-CoA + Succinate -> Propionate (n-C3:0) + Succinyl-CoA | cytosol | 2.8.3.1 | WP_014416189.1 or WP_041796708.1 | -
Acetate-CoA ligase (ADP-forming) | ATP + CoA + Propionate (n-C3:0) -> ADP + Phosphate + Propanoyl-CoA | cytosol | 6.2.1.13 | WP_041795567.1 | -
2-methylcitrate synthase | H2O + Oxaloacetate + Propanoyl-CoA -> 2-Methylcitrate + CoA + H+ | cytosol | 2.3.3.5 | - | -
2-methylcitrate dehydratase | 2-Methylcitrate -> Cis-2-Methylaconitate + H2O | cytosol | 4.2.1.79 | WP_014415264.1 | -
2-methylisocitrate dehydratase | Cis-2-Methylaconitate + H2O <-> Methylisocitrate | cytosol | 4.2.1.99 | - | -
Methylmalonyl-CoA mutase | Succinyl-CoA -> (S)-Methylmalonyl-CoA | cytosol | - | WP_081581833.1 | -
Methylmalonyl-CoA decarboxylase | H+ + (S)-Methylmalonyl-CoA -> CO2 + Propanoyl-CoA | cytosol | 4.1.1.9 | - | -
Methylmalonyl-CoA epimerase | (R)-Methylmalonyl-CoA <-> (S)-Methylmalonyl-CoA | cytosol | 5.1.99.1 | WP_041795686.1 | -
Methylmalonyl-CoA mutase | Succinyl-CoA -> (R)-Methylmalonyl-CoA | cytosol | 5.4.99.2 | WP_081581833.1 or (WP_014415685.1 and WP_041795514.1) | -
Arabinose-5-phosphate isomerase | D-Ribulose 5-phosphate <-> D-Arabinose 5-phosphate | cytosol | 5.3.1.13 | - | -
Arbutin 6-phosphate glucohydrolase | Arbutin 6-phosphate + H2O -> D-Glucose 6-phosphate + Hydroquinone | cytosol | 3.2.1.86 | WP_014414160.1 | -
N-acetylmuramate 6-phosphate hydrolase | N-acetylmuramate 6-phosphate + H2O -> N-Acetyl-D-glucosamine 6-phosphate + D-Lactate | cytosol | 4.2.1.126 | - | -
Aldehyde dehydrogenase (acetaldehyde, NAD) | Acetaldehyde + H2O + NAD+ -> Acetate + 2 H+ + NADH | cytosol | 1.2.1.5 | WP_014414127.1 or WP_014414620.1 or WP_051013744.1 | -
Aldehyde dehydrogenase (acetaldehyde, NADP) | Acetaldehyde + H2O + NADP+ -> Acetate + 2 H+ + NADPH | cytosol | 1.2.1.5 | WP_014414620.1 | -
Aldehyde dehydrogenase (propanal, NADP) | H2O + NADP+ + Propanal -> 2 H+ + NADPH + Propionate (n-C3:0) | cytosol | - | WP_014414620.1 | -
Aldehyde dehydrogenase (butanal, NAD) | Butanal + H2O + NAD+ -> Butyrate (n-C4:0) + 2 H+ + NADH | cytosol | - | WP_014414127.1 | -
Butyraldehyde:ferredoxin oxidoreductase | Butanal + H2O + Ferredoxin (oxidized form 4:2) <-> Butyrate (n-C4:0) + 3 H+ + Ferredoxin (reduced form 4:2) | cytosol | - | - | -
L-fucose isomerase | D Arabinose <-> D-Ribulose | cytosol | 5.3.1.3 | WP_014413561.1 | -
6-phospho-beta-glucosidase | H2O + 6pgg c -> D-Glucose 6-phosphate + D-Glucose | cytosol | - | WP_014414160.1 | -
3,5-cyclic-nucleotide phosphodiesterase | H2O + Cyclic diguanosine monophosphate -> H+ + 5-Phosphoguanylyl(3->5)guanosine | cytosol | - | WP_014414001.1 or WP_014414072.1 or WP_014414483.1 or WP_014414996.1 or WP_014415081.1 or WP_014416004.1 or WP_041794699.1 or WP_041797274.1 or WP_051013885.1 or WP_081581790.1 | -
D(-)-tartrate dehydratase | D-tartrate -> H2O + Oxaloacetate | cytosol | 4.2.1.81 | WP_041795871.1 | -
Beta-fructofuranosidase | H2O + Sucrose 6-phosphate -> D-Fructose + D-Glucose 6-phosphate | cytosol | 3.2.1.26 | - | -
Hexokinase (D-fructose:ATP) | ATP + D-Fructose -> ADP + D-Fructose 6-phosphate + H+ | cytosol | 2.7.1.4 | WP_014413949.1 or WP_014414360.1 | -
Fructose-1-phosphate kinase | ATP + D-Fructose 1-phosphate -> ADP + D-Fructose 1,6-bisphosphate + H+ | cytosol | 2.7.1.56 | WP_014414966.1 | -
Glycerol-3-phosphate dehydrogenase (NADP) | Glycerol 3-phosphate + NADP+ <-> Dihydroxyacetone phosphate + H+ + NADPH | cytosol | 1.1.1.94 | WP_041797458.1 | -
Tagatose-bisphosphate aldolase | D-Tagatose 1,6-biphosphate <-> Dihydroxyacetone phosphate + Glyceraldehyde 3-phosphate | cytosol | 4.1.2.40 | WP_014416383.1 and WP_041796104.1 | -
Galactarate dehydratase | D-Galactarate -> 5-Dehydro-4-deoxy-D-glucarate + H2O | cytosol | 4.2.1.42 | - | -
5-dehydro-4-deoxyglucarate aldolase | 5-Dehydro-4-deoxy-D-glucarate -> 2-Hydroxy-3-oxopropanoate + Pyruvate | cytosol | 4.1.2.20 | WP_014415630.1 | -
Hydroxypyruvate isomerase | Hydroxypyruvate <-> 2-Hydroxy-3-oxopropanoate | cytosol | 5.3.1.22 | WP_041794816.1 | -
Tartronate semialdehyde reductase | 2-Hydroxy-3-oxopropanoate + H+ + NADH <-> (R)-Glycerate + NAD+ | cytosol | 1.1.1.60 | - | -
Glycerol dehydrogenase | Glycerol + NAD+ -> Dihydroxyacetone + H+ + NADH | cytosol | 1.1.1.6 | WP_041795873.1 | -
Hydroxypyruvate reductase (NADH) | H+ + Hydroxypyruvate + NADH -> (R)-Glycerate + NAD+ | cytosol | 1.1.1.81 | WP_041794144.1 or WP_041795114.1 | -
Hydroxypyruvate reductase (NADPH) | H+ + Hydroxypyruvate + NADPH -> (R)-Glycerate + NADP+ | cytosol | 1.1.1.81 | WP_041794144.1 | -
Ketoinositol reductase | Myo-Inositol + NADP+ <-> H+ + NADPH + 2-Inosose | cytosol | - | WP_051013778.1 | -
Lactaldehyde dehydrogenase | H2O + L-Lactaldehyde + NAD+ -> 2 H+ + L-Lactate + NADH | cytosol | 1.2.1.22 | WP_014414127.1 or WP_014414620.1 | -
Malate decarboxylating oxidoreductase (decarboxylating) | D-Malate + NAD+ -> CO2 + NADH + Pyruvate | cytosol | 1.1.1.83 | - | -
Mannose 6-phosphate phosphatase | H2O + D-Mannose 6-phosphate -> D-Mannose + Phosphate | cytosol | - | WP_014414812.1 | -
Phenylacetate-CoA ligase | ATP + CoA + Phenylacetic acid -> AMP + Phenylacetyl-CoA + Diphosphate | cytosol | 6.2.1.30 | WP_041794728.1 or WP_041794845.1 | -
Ring 1,2-phenylacetyl-CoA epoxidase (NADPH) | H+ + NADPH + O2 + Phenylacetyl-CoA -> H2O + NADP+ + Ring 1,2-epoxyphenylacetyl-CoA | cytosol | - | - | -
Ring 1,2-epoxyphenylacetyl-CoA isomerase (oxepin-CoA forming) | Ring 1,2-epoxyphenylacetyl-CoA <-> 2-oxepin-2(3H)-ylideneacetyl-CoA | cytosol | - | WP_014415552.1 | -
Oxepin-CoA hydrolase/ 3-oxo-5,6-dehydrosuberyl-CoA semialdehyde dehydrogenase (NADP+) | 2-oxepin-2(3H)-ylideneacetyl-CoA + 2 H2O + NADP+ -> 3-oxo-5,6-dehydrosuberyl-CoA + 2 H+ + NADPH | cytosol | - | - | -
3-oxo-5,6-dehydrosuberyl-CoA thiolase | 3-oxo-5,6-dehydrosuberyl-CoA + CoA -> 2,3-dehydroadipyl-CoA + Acetyl-CoA | cytosol | 2.3.1.223 | - | -
2,3-dehydroadipyl-CoA hydratase | 2,3-dehydroadipyl-CoA + H2O <-> (3S)-3-Hydroxyadipyl-CoA | cytosol | 4.2.1.17 | WP_041794048.1 | -
3-hydroxyadipyl-CoA dehydrogenase (NAD+) | (3S)-3-Hydroxyadipyl-CoA + NAD+ <-> H+ + NADH + 3-Oxoadipyl-CoA | cytosol | 1.1.1.35 | - | -
Phosphofructokinase | ATP + D-Tagatose 6-phosphate -> ADP + H+ + D-Tagatose 1,6-biphosphate | cytosol | 2.7.1.56 | WP_014414267.1 | -
Phosphoglycolate phosphatase | 2-Phosphoglycolate + H2O -> Glycolate + Phosphate | cytosol | 3.1.3.18 | WP_014413457.1 or WP_051013638.1 | -
Phosphopentomutase | Alpha-D-Ribose 1-phosphate <-> Alpha-D-Ribose 5-phosphate | cytosol | 5.4.2, 5.4.2.2, 5.4.2.7 | WP_041794183.1 | -
Ribokinase | ATP + D-Ribose -> ADP + H+ + Alpha-D-Ribose 5-phosphate | cytosol | 2.7.1.15 | WP_014414360.1 | -
UDPglucose 4-epimerase | UDPglucose <-> UDPgalactose | cytosol | 5.1.3.2 | WP_041796825.1 or WP_081581769.1 | -
Amylomaltase (maltotriose) | Maltose + Maltotriose -> D-Glucose + Maltotetraose | cytosol | 2.4.1.25 | WP_014413939.1 | -
Amylomaltase (maltotetraose) | Maltose + Maltotetraose -> D-Glucose + Maltopentaose | cytosol | 2.4.1.25 | WP_014413939.1 | -
Amylomaltase (maltopentaose) | Maltose + Maltopentaose -> D-Glucose + Maltohexaose | cytosol | 2.4.1.25 | WP_014413939.1 | -
Amylomaltase (maltohexaose) | Maltose + Maltohexaose -> D-Glucose + Maltoheptaose | cytosol | 2.4.1.25 | WP_014413939.1 | -
Maltooligosyltrehalose synthase (maltopentaose) | Maltopentaose -> Maltotriosyltrehalose | cytosol | - | - | -
Maltooligosyltrehalose trehalohydrolase (maltotriosyltrehalose) | H2O + Maltotriosyltrehalose -> Maltotriose + Trehalose | cytosol | - | - | -
Maltose trehalose isomerase | Trehalose <-> Maltose | cytosol | 5.4.99.16 | - | -
Gamma-glutamyl-gamma aminobutyric acid dehydrogenase | Gamma-glutamyl-gamma-butyraldehyde + H2O + NADP+ <-> Gamma-glutamyl-gamma aminobutyric acid + 2 H+ + NADPH | cytosol | 1.2.1.- | - | -
Gamma-glutamyl-gamma-aminobutyric acid hydrolase | Gamma-glutamyl-gamma aminobutyric acid + H2O -> 4-Aminobutanoate + L-Glutamate | cytosol | 3.5.1.94 | - | -
Gamma glutamyl putrescine synthase | ATP + L-Glutamate + Putrescine -> ADP + Gamma-glutamyl-putrescine + H+ + Phosphate | cytosol | 6.3.1.11 | WP_051013810.1 | -
Gamma glutamyl putrescine oxidase | Gamma-glutamyl-putrescine + H2O + O2 -> Gamma-glutamyl-gamma-butyraldehyde + Hydrogen peroxide + Ammonium | cytosol | - | WP_041795009.1 | -
Glycine transaminase | L-Glutamate + Glyoxylate -> 2-Oxoglutarate + Glycine | cytosol | 2.6.1.44 | WP_051013868.1 | -